SHC1 events in EGFR signaling

Organism: Sus scrofa
Source: Reactome R-SSC-180336

Inferred computationally, by protein orthology, from the curated human pathway; names of forms and residue numbers follow that pathway's proteins.

References, PMID: 11498013, 8755247

Part of: Signaling by EGFR

Steps in order:

Reaction 1: SHC1 binds to the phosphorylated EGF receptor:ligand complex
Equation: SHC1(1-583) [cytosol] + EGF-like ligands:p-6Y EGFR dimer [plasma membrane] → EGF-like ligands:p-6Y EGFR:SHC1 [plasma membrane]
Where:
  EGF-like ligands:p-6Y EGFR dimer = complex of 2 EGF-like ligands, 2 p-6Y-EGFR
  EGF-like ligands = any of EGF(971-1023), TGFA(40-89), AREG(101-187), BTC(32-111), EREG(63-108), HBEGF(63-148)
  p-6Y-EGFR: with O4'-phospho-L-tyrosine at 1016, O4'-phospho-L-tyrosine at 1069, O4'-phospho-L-tyrosine at 1092, O4'-phospho-L-tyrosine at 1110, O4'-phospho-L-tyrosine at 1172, O4'-phospho-L-tyrosine at 1197
  EGF-like ligands:p-6Y EGFR:SHC1 = complex of SHC1(1-583), EGF-like ligands:p-6Y EGFR dimer
References, PMID: 9544989, 7541030, 7542744
Follows, from another pathway: EGFR autophosphorylation (in Signaling by EGFR); Phosphorylation of EGFR by SRC kinase (in Signaling by EGFR)
Next: step 2

Reaction 2: SHC1 phosphorylation by phosphorylated EGFR
Equation: EGF-like ligands:p-6Y EGFR:SHC1 [plasma membrane] + 2 ATP [cytosol] → 2 ADP [cytosol] + EGF-like ligands:p-6Y-EGFR:p-Y349,350-SHC1 [plasma membrane]
Enzyme or catalyst: EGF-like ligands:p-6Y EGFR:SHC1 [plasma membrane], transmembrane receptor protein tyrosine kinase activity (active unit: EGFR) (EC 2.7.10.1)
Where:
  EGF-like ligands:p-6Y-EGFR:p-Y349,350-SHC1 = complex of phospho-SHC1(1-583) {O4'-phospho-L-tyrosine at 349, O4'-phospho-L-tyrosine at 350}, EGF-like ligands:p-6Y EGFR dimer
References, PMID: 7535773, 8036006
Next: step 3

Reaction 3: GRB2:SOS1 binds to phosphorylated SHC1 in complex with EGFR
Equation: EGF-like ligands:p-6Y-EGFR:p-Y349,350-SHC1 [plasma membrane] + GRB2-1:SOS1 [cytosol] → EGF-like ligands:p-6Y-EGFR:p-Y349,350-SHC1:GRB2:SOS1 [plasma membrane]
Where:
  GRB2-1:SOS1 = complex of SOS1, GRB2-1
  EGF-like ligands:p-6Y-EGFR:p-Y349,350-SHC1:GRB2:SOS1 = complex of EGF-like ligands:p-6Y-EGFR:p-Y349,350-SHC1, GRB2-1:SOS1
References, PMID: 8493579
Follows, from another pathway: GRB2-1 binds SOS1 (in GRB2 events in EGFR signaling)
Next: step 4
Leads on, in another pathway, to: RAS GEFs promote RAS nucleotide exchange (in RAF/MAP kinase cascade)

Reaction 4: SOS1-mediated nucleotide exchange of RAS (EGF:EGFR:SHC1:GRB2:SOS1)
Equation: GTP [cytosol] + p21 RAS:GDP [plasma membrane] → GDP [cytosol] + p21 RAS:GTP [plasma membrane]
Enzyme or catalyst: EGF-like ligands:p-6Y-EGFR:p-Y349,350-SHC1:GRB2:SOS1 [plasma membrane], guanyl-nucleotide exchange factor activity (active unit: SOS1)
Where:
  p21 RAS:GDP = complex of GDP, mature p21 RAS
  mature p21 RAS = any of S-Farn-Me-PalmS KRAS4A, S-Farn-Me PalmS NRAS, S-Farn-Me-2xPalmS HRAS
  S-Farn-Me-PalmS KRAS4A: with S-farnesyl-L-cysteine methyl ester at 186, S-palmitoyl-L-cysteine at 180
  S-Farn-Me PalmS NRAS: with S-farnesyl-L-cysteine methyl ester at 186, S-palmitoyl-L-cysteine at 181
  S-Farn-Me-2xPalmS HRAS: with S-farnesyl-L-cysteine methyl ester at 186, S-palmitoyl-L-cysteine at 181, S-palmitoyl-L-cysteine at 184
  p21 RAS:GTP = complex of GTP, mature p21 RAS
References, PMID: 8493579

Members (13): AREG, BTC, EGF, EGFR, EREG, GRB2, HBEGF, HRAS, KRAS, NRAS, SHC1, SOS1, TGFA